A KEGG organism pathway
Organism: Devosia oryziradicis (Prokaryotes > Bacteria > Alphaproteobacteria > Devosia)
Projected from a reference pathway through KEGG orthologs, so not all of it need apply to this organism.

## Genes
  JI749_06030: 5-formyltetrahydrofolate cyclo-ligase [K01934; EC 6.3.3.2]
  JI749_09085: dihydrofolate reductase [K00287; EC 1.5.1.3]
  JI749_09265: serine hydroxymethyltransferase [K00600; EC 2.1.2.1]
  JI749_13565: serine hydroxymethyltransferase [K00600; EC 2.1.2.1]
  JI749_09065: thymidylate synthase [K00560; EC 2.1.1.45]
  metH (JI749_11355): methionine synthase [K00548; EC 2.1.1.13]

Name of this pathway: Folate transport and metabolism - Devosia oryziradicis
KEGG pathway doy04981
Class: Organismal Systems > Digestive system
